Cell wall organisation > pectin
Solanum lycopersicum, MapMan bin assignment (PLAZA 5.0)

Identifier: 21.3
Parent bin: Cell wall organisation
Child terms with annotated genes: Cell wall organisation > pectin > homogalacturonan (74); Cell wall organisation > pectin > rhamnogalacturonan I (44); Cell wall organisation > pectin > rhamnogalacturonan II (4); Cell wall organisation > pectin > xylogalacturonan (8); Cell wall organisation > pectin > modification and degradation (48)

Cell wall organisation > pectin > homogalacturonan (74):
LOC101262904 LOC101248642 PME2.1 Solyc01g091060.2 Solyc05g047590.4 LOC101253120 LOC101248083 LOC101261426 LOC101245743 LOC101244818 Solyc09g059980.3 LOC101254852 Solyc02g062150.3 LOC101261266 LOC101245514 LOC101260967 LOC101245713 LOC101260834 Solyc09g091730.4 Solyc10g083820.2 Solyc02g083830.2 LOC101261743 LOC101260585 Solyc03g078090.4 LOC101256106
LOC101255775 Solyc09g072950.1 LOC101250168 LOC101260091 LOC109119119 LOC101263475 Solyc05g054360.4 LOC101268168 Solyc01g099950.1 Solyc10g049440.1 LOC101247796 LOC101246061 Solyc03g123630.4 LOC101260795 LOC101264501 Solyc01g099960.4 LOC101243787 Solyc06g009190.4 LOC101247960 LOC101245115 Solyc02g075620.4 Solyc02g080200.4 Solyc08g078640.3 LOC101268391 Solyc01g099940.3
LOC101258057 Solyc11g070175.1 LOC101265077 LOC101257682 LOC101249725 LOC101244375 LOC101260787 Solyc10g077135.1 LOC104648548 LOC101258375 Solyc01g068120.4 LOC101260282 Solyc09g075330.4 Solyc01g067420.4 Solyc06g009180.3 LOC101256717 LOC101268802 PME3 PE1 LOC101266668 Solyc11g051020.3 LOC101244677 Solyc05g053680.1 LOC101258783

Cell wall organisation > pectin > rhamnogalacturonan I (44):
- Arf/Xyl1 (alpha-L-arabinofuranosidase/beta-xylosidase)
- Arf/Xyl2 (alpha-L-arabinofuranosidase/beta-xylosidase)
- Arf/Xyl3 (alpha-L-arabinofuranosidase/beta-xylosidase)
- Arf/Xyl4 (alpha-L-arabinofuranosidase/beta-xylosidase)
- LOC101245716 (galactan beta-1,4-galactosyltransferase GALS3)
- LOC101245759 (beta-galactosidase 5)
- LOC101247562 (probable hexosyltransferase MUCI70)
- LOC101247762 (beta-galactosidase 13-like)
- LOC101248100 (aldehyde oxidase GLOX1-like)
- LOC101250652 (probable hexosyltransferase MUCI70)
- LOC101251789 (protein trichome birefringence-like 10)
- LOC101252430 (protein trichome birefringence-like 11)
- LOC101253584 (aldehyde oxidase GLOX1-like)
- LOC101253891 (aldehyde oxidase GLOX1-like)
- LOC101253933 (protein trichome birefringence-like 11)
- LOC101254615 (probable hexosyltransferase MUCI70)
- LOC101258163 (beta-galactosidase-like)
- LOC101258907 (alpha-L-arabinofuranosidase 1)
- LOC101259294 (galactan beta-1,4-galactosyltransferase GALS3)
- LOC101259611 (probable hexosyltransferase MUCI70)
- LOC101260298 (probable arabinosyltransferase ARAD1)
- LOC101260450 (beta-galactosidase 15-like)
- LOC101261106 (aldehyde oxidase GLOX-like)
- LOC101263008 (rhamnogalacturonan I rhamnosyltransferase 1-like)
- LOC101263915 (rhamnogalacturonan I rhamnosyltransferase 1)
- LOC101264005 (probable beta-D-xylosidase 7)
- LOC101265902 (rhamnogalacturonan I rhamnosyltransferase 1-like)
- LOC101267764 (beta-galactosidase 16)
- LOC101268055 (beta-galactosidase 16-like)
- LOC104645427 (beta-galactosidase 3-like)
- LOC543515 (beta-D-xylosidase 2)
- LOC543517 (alpha-L-arabinofuranosidase)
- Solyc02g091680.4
- Solyc04g081120.1
- Solyc04g082950.4
- Solyc05g013140.4
- Solyc06g062660.4
- Solyc10g047030.3
- TBG1 (beta-galactosidase)
- TBG2 (beta-galactosidase)
- TBG3 (beta-galactosidase)
- TBG4 (beta-galactosidase 4)
- TBG5 (beta-galactosidase 5)
- TBG6 (beta-galactosidase 6)

Cell wall organisation > pectin > rhamnogalacturonan II (4):
- kdsA (3-desoxy-D-manno octulosonic acid-8-phosphate synthase)
- LOC101246090 (UDP-D-xylose:L-fucose alpha-1,3-D-xylosyltransferase MGP4)
- LOC101252064 (probable arabinose 5-phosphate isomerase)
- LOC101268322 (3-deoxy-manno-octulosonate cytidylyltransferase, mitochondrial)

Cell wall organisation > pectin > xylogalacturonan (8):
- Solyc09g008720.3
- Solyc08g042010.4
- Solyc10g083750.3
- LOC101260192 (probable glycosyltransferase At5g03795)
- LOC101253487 (probable glycosyltransferase At5g03795)
- Solyc12g009660.3
- LOC101267139 (probable glycosyltransferase At5g03795)
- Solyc12g019050.2

Cell wall organisation > pectin > modification and degradation (48):
AROGP3 LOC101257906 LOC101265794 LOC101249735 LOC101268518 Solyc03g058890.4 Solyc08g005790.3 LOC101257960 LOC101257588 LOC101255939 GP1 LOC101260911 LOC101264933 LOC101263458 LOC101252082 Solyc02g080910.4 LOC101251798 Solyc02g067450.4 LOC101244626 LAT56 LOC101257697 Solyc08g014380.3 LOC101244298 LOC101253061 LOC101250914
Solyc08g075050.3 Solyc02g068410.3 Solyc05g005040.4 Solyc08g074950.2 LOC101249384 Solyc08g074990.3 AROGP2 LOC101260962 LOC101263048 Solyc12g019440.3 LOC101246909 Solyc03g078260.3 LOC101260096 LOC778293 LOC101261002 Solyc12g005320.3 PS-2 LOC101247712 PG2 Solyc09g091430.4 Solyc11g008140.3 PL LOC101252390
